7-cyano-7-deazaguanine biosynthesis in Orrella marina

Class: Purine metabolism. Proteins placed by automatic annotation (unreviewed entries).

Member: 6-carboxytetrahydropterin synthase (EC 4.1.2.50). Genes: DBV39_06605 (A0A2R4XI15), DBV39_12125 (A0A2R4XKK8)
  7,8-dihydroneopterin 3'-triphosphate + H2O = 6-carboxy-5,6,7,8-tetrahydropterin + triphosphate + acetaldehyde + 2 H(+) [RHEA:27966]
Member: 7-carboxy-7-deazaguanine synthase (EC 4.3.99.3). Genes: queE (DBV39_06610, A0A2R4XI08)
  6-carboxy-5,6,7,8-tetrahydropterin + H(+) = 7-carboxy-7-carbaguanine + NH4(+) [RHEA:27974]
Member: 7-cyano-7-deazaguanine synthase (EC 6.3.4.20). Genes: queC (DBV39_06600, A0A2R4XI83)
  7-carboxy-7-carbaguanine + NH4(+) + 2 ATP = 7-cyano-7-carbaguanine + 2 AMP + 2 diphosphate + 2 H(+) [RHEA:27982]
